AGORA2 uncultured Clostridium sp ERR1022467: Cell wall biosynthesis
Organism: uncultured Clostridium sp ERR1022467
71 reactions and 83 genes.

- N-Acetyl-D-glucosamine(anhydrous)N-Acetylmuramyl-tripeptide + Water -> L-alanine-D-glutamate-meso-2,6-diaminoheptanedioate + N-Acetyl-D-glucosamine(anhydrous)N-Acetylmuramic acid in the cytosol. N-Acetyl-D-glucosamine(anhydrous)N-Acetylmuramyl-tripeptide amidase, encoded by uncultured_Clostridium_sp_ERR1022467.RAST.CDS.219 or uncultured_Clostridium_sp_ERR1022467.RAST.CDS.6226 or uncultured_Clostridium_sp_ERR1022467.RAST.CDS.6416 or uncultured_Clostridium_sp_ERR1022467.RAST.CDS.5179 or uncultured_Clostridium_sp_ERR1022467.RAST.CDS.837 or uncultured_Clostridium_sp_ERR1022467.RAST.CDS.57 or uncultured_Clostridium_sp_ERR1022467.RAST.CDS.4682 or uncultured_Clostridium_sp_ERR1022467.RAST.CDS.5759 or uncultured_Clostridium_sp_ERR1022467.RAST.CDS.5467 or uncultured_Clostridium_sp_ERR1022467.RAST.CDS.3694 or uncultured_Clostridium_sp_ERR1022467.RAST.CDS.7443 or uncultured_Clostridium_sp_ERR1022467.RAST.CDS.16 or uncultured_Clostridium_sp_ERR1022467.RAST.CDS.8598 or uncultured_Clostridium_sp_ERR1022467.RAST.CDS.6880 or uncultured_Clostridium_sp_ERR1022467.RAST.CDS.5003.
- applipoprotein + phosphatidylethanolamine (dihexadecanoyl, n-C16:0) <-> 2-Acyl-sn-glycero-3-phosphoethanolamine (n-C16:0) + proton + Lipoprotein in the cytosol. apolipoprotein N-acyltransferase (phosphatidylethanolamine, periplasm), encoded by uncultured_Clostridium_sp_ERR1022467.RAST.CDS.5102 or uncultured_Clostridium_sp_ERR1022467.RAST.CDS.5103.
- applipoprotein + Phosphatidylglycerol (dihexadecanoyl, n-C16:0) <-> 2-Acyl-sn-glycero-3-phosphoglycerol (n-C16:0) + proton + Lipoprotein in the cytosol. apolipoprotein N-acyltransferase (phosphatidylglycerol, periplasm), encoded by uncultured_Clostridium_sp_ERR1022467.RAST.CDS.5103 or uncultured_Clostridium_sp_ERR1022467.RAST.CDS.5102.
- 1,6-anhydrous-N-Acetylmuramyl-tripeptide + Water -> L-alanine-D-glutamate-meso-2,6-diaminoheptanedioate + 1,6-anhydrous-N-Acetylmuramate in the cytosol. anhydrous-N-Acetylmuramyl-tripeptide amidase, encoded by uncultured_Clostridium_sp_ERR1022467.RAST.CDS.6226 or uncultured_Clostridium_sp_ERR1022467.RAST.CDS.6416 or uncultured_Clostridium_sp_ERR1022467.RAST.CDS.219 or uncultured_Clostridium_sp_ERR1022467.RAST.CDS.837 or uncultured_Clostridium_sp_ERR1022467.RAST.CDS.5179 or uncultured_Clostridium_sp_ERR1022467.RAST.CDS.5759 or uncultured_Clostridium_sp_ERR1022467.RAST.CDS.4682 or uncultured_Clostridium_sp_ERR1022467.RAST.CDS.57 or uncultured_Clostridium_sp_ERR1022467.RAST.CDS.3694 or uncultured_Clostridium_sp_ERR1022467.RAST.CDS.5467 or uncultured_Clostridium_sp_ERR1022467.RAST.CDS.7443 or uncultured_Clostridium_sp_ERR1022467.RAST.CDS.16 or uncultured_Clostridium_sp_ERR1022467.RAST.CDS.8598 or uncultured_Clostridium_sp_ERR1022467.RAST.CDS.5003 or uncultured_Clostridium_sp_ERR1022467.RAST.CDS.6880.
- 1,6-anhydrous-N-Acetylmuramate + ATP + Water -> N-acetylmuramate 6-phosphate + ADP + proton in the cytosol. 1,6-anhydrous-N-Acetylmuramate kinase, encoded by uncultured_Clostridium_sp_ERR1022467.RAST.CDS.6841.
- N-acetylmuramate 6-phosphate + Water -> N-acetyl-D-glucosamine 6-phosphate(2-) + D-lactate in the cytosol. N-acetylmuramate 6-phosphate hydrolase (EC 4.2.1.126), encoded by uncultured_Clostridium_sp_ERR1022467.RAST.CDS.6300 or uncultured_Clostridium_sp_ERR1022467.RAST.CDS.6843.
- 1,6-anhydrous-N-Acetylmuramyl-tetrapeptide + Water -> L-alanine-D-glutamate-meso-2,6-diaminoheptanedioate-D-alanine + 1,6-anhydrous-N-Acetylmuramate in the cytosol. anhydrous-N-Acetylmuramyl-tetrapeptide amidase, encoded by uncultured_Clostridium_sp_ERR1022467.RAST.CDS.837 or uncultured_Clostridium_sp_ERR1022467.RAST.CDS.5179 or uncultured_Clostridium_sp_ERR1022467.RAST.CDS.6226 or uncultured_Clostridium_sp_ERR1022467.RAST.CDS.6416 or uncultured_Clostridium_sp_ERR1022467.RAST.CDS.219 or uncultured_Clostridium_sp_ERR1022467.RAST.CDS.5003 or uncultured_Clostridium_sp_ERR1022467.RAST.CDS.6880 or uncultured_Clostridium_sp_ERR1022467.RAST.CDS.57 or uncultured_Clostridium_sp_ERR1022467.RAST.CDS.4682 or uncultured_Clostridium_sp_ERR1022467.RAST.CDS.5759 or uncultured_Clostridium_sp_ERR1022467.RAST.CDS.7443 or uncultured_Clostridium_sp_ERR1022467.RAST.CDS.3694 or uncultured_Clostridium_sp_ERR1022467.RAST.CDS.16 or uncultured_Clostridium_sp_ERR1022467.RAST.CDS.8598 or uncultured_Clostridium_sp_ERR1022467.RAST.CDS.5467.
- N-Acetyl-beta-D-mannosaminyl-1,4-N-acetyl-D- glucosaminyldiphosphoundecaprenol + 45 CDPglycerol <-> 45 CMP + 45 proton + Prenol-45n teichoic acid in the cytosol. CDP-glycerol polyglycerophosphate glycerophosphotransferase, encoded by uncultured_Clostridium_sp_ERR1022467.RAST.CDS.2181.
- 45 D-alanine + 45 ATP + Prenol-45n teichoic acid -> 45 AMP + 45 Water + 45 Diphosphate + Prenol-45n teichoic acid-alanine substituted in the cytosol. D-alanine-polyphosphoribitol ligase, no gene assigned.
- Peptidoglycan polymer (n-1 subunits) + Prenol-45n teichoic acid-alanine substituted <-> glycerol teichoic acid (n=45), linked, D-ala substituted + Undecaprenyl phosphate in the cytosol. Teichoic acid D-alanine substituted export, encoded by (uncultured_Clostridium_sp_ERR1022467.RAST.CDS.487 or uncultured_Clostridium_sp_ERR1022467.RAST.CDS.3285) and (uncultured_Clostridium_sp_ERR1022467.RAST.CDS.481 or uncultured_Clostridium_sp_ERR1022467.RAST.CDS.488 or uncultured_Clostridium_sp_ERR1022467.RAST.CDS.3286 or uncultured_Clostridium_sp_ERR1022467.RAST.CDS.2176 or uncultured_Clostridium_sp_ERR1022467.RAST.CDS.2246).
- UDP-N-acetyl-alpha-D-glucosamine(2-) + Undecaprenyl phosphate -> UMP + Undecaprenyl diphospho N-acetyl-glucosamine in the cytosol. UDP-N-acetylglucosamine:undecaprenylphosphate N-acetylglucosamine -1-phosphate transferase (EC 2.7.8.33), encoded by uncultured_Clostridium_sp_ERR1022467.RAST.CDS.5822.
- Water + 30 UDP-N-acetyl-D-galactosamine(2-) + 30 UDPglucose <-> minor teichoic acid (acetylgalactosamine glucose phosphate, n=30) + 30 UDP + 30 UMP in the cytosol. Minor teichoic acid synthesis (n=30), no gene assigned.
- 45 UDP-N-acetyl-D-galactosamine(2-) + 45 UDP-D-glucuronate <-> 45 proton + teichuronic acid (GlcA + GalNac, 45 repeating unit) + 45 UDP + 45 UMP in the cytosol. teichuronic acid n=45 unlinked GalNAc-GlcA repeated, encoded by uncultured_Clostridium_sp_ERR1022467.RAST.CDS.2397 and uncultured_Clostridium_sp_ERR1022467.RAST.CDS.4816.
- UDP-N-acetylmuramoyl-L-alanyl-gamma-D-glutamyl-L-lysyl-D-alanyl-D-alanine + Undecaprenyl phosphate -> Undecaprenyl-diphospho-N-acetylmuramoyl-L-alanyl-gamma-D-glutamyl-L-lysyl-D-alanyl-D-alanine + UMP in the cytosol. phospho-N-acetylmuramoyl-pentapeptide-transferase (gamma-glutamate) (EC 2.7.8.13), encoded by uncultured_Clostridium_sp_ERR1022467.RAST.CDS.4830 or uncultured_Clostridium_sp_ERR1022467.RAST.CDS.2872.
- Undecaprenyl-diphospho-N-acetylmuramoyl-L-alanyl-gamma-D-glutamyl-L-lysyl-D-alanyl-D-alanine + UDP-N-acetyl-alpha-D-glucosamine(2-) -> proton + Undecaprenyl-diphospho-N-acetylmuramoyl-(N-acetylglucosamine)-L-alanyl-gamma-D-glutamyl-L-lysyl-D-alanyl-D-alanine + UDP in the cytosol. UDP-N-acetylglucosamine-N-acetylmuramyl-(pentapeptide)pyrophosphoryl-undecaprenol N-acetylglucosamine transferase (EC 2.4.1.227), encoded by uncultured_Clostridium_sp_ERR1022467.RAST.CDS.889 or uncultured_Clostridium_sp_ERR1022467.RAST.CDS.3680.
- ATP + Ammonium + Undecaprenyl-diphospho-N-acetylmuramoyl-(N-acetylglucosamine)-L-alanyl-gamma-D-glutamyl-L-lysyl-D-alanyl-D-alanine -> ADP + proton + hydrogenphosphate + Undecaprenyl-diphospho-N-acetylmuramoyl-(N-acetylglucosamine)-L-alanyl-D-isoglutaminyl-L-lysyl-D-alanyl-D-alanine in the cytosol. glutamine synthetase (uaaGgla) (EC 6.3.1.2), encoded by uncultured_Clostridium_sp_ERR1022467.RAST.CDS.2034 or uncultured_Clostridium_sp_ERR1022467.RAST.CDS.1965.
- Undecaprenyl phosphate + UDP-N-acetylmuramoyl-L-alanyl-D-glutamyl-meso-2,6-diaminopimeloyl-D-alanyl-D-alanine -> Undecaprenyl-diphospho-N-acetylmuramoyl-L-alanyl-D-glutamyl-meso-2,6-diaminopimeloyl-D-alanyl-D-alanine + UMP in the cytosol. phospho-N-acetylmuramoyl-pentapeptide-transferase (meso-2,6-diaminopimelate) (EC 2.7.8.13), encoded by uncultured_Clostridium_sp_ERR1022467.RAST.CDS.4830 or uncultured_Clostridium_sp_ERR1022467.RAST.CDS.2872.
- UDP-N-acetyl-alpha-D-glucosamine(2-) + Undecaprenyl-diphospho-N-acetylmuramoyl-L-alanyl-D-glutamyl-meso-2,6-diaminopimeloyl-D-alanyl-D-alanine -> proton + Undecaprenyl-diphospho-N-acetylmuramoyl-(N-acetylglucosamine)-L-ala-D-glu-meso-2,6-diaminopimeloyl-D-ala-D-ala + UDP in the cytosol. UDP-N-acetylglucosamine-N-acetylmuramyl-(pentapeptide)pyrophosphoryl-undecaprenol N-acetylglucosamine transferase (EC 2.4.1.227), encoded by uncultured_Clostridium_sp_ERR1022467.RAST.CDS.889 or uncultured_Clostridium_sp_ERR1022467.RAST.CDS.3680.
- ATP + Ammonium + Undecaprenyl-diphospho-N-acetylmuramoyl-(N-acetylglucosamine)-L-ala-D-glu-meso-2,6-diaminopimeloyl-D-ala-D-ala -> ADP + proton + hydrogenphosphate + Undecaprenyl-diphospho-N-acetylmuramoyl-(N-acetylglucosamine)-L-alanyl-D-glutaminyl-meso-2,6-diaminopimeloyl-D-alanyl-D-alanine in the cytosol. glutamine synthetase (uaagmda) (EC 6.3.1.2), encoded by uncultured_Clostridium_sp_ERR1022467.RAST.CDS.1965 or uncultured_Clostridium_sp_ERR1022467.RAST.CDS.2034.
- Peptidoglycan polymer (n-1 subunits) + proton + Undecaprenyl-diphospho-N-acetylmuramoyl-(N-acetylglucosamine)-L-ala-D-glu-meso-2,6-diaminopimeloyl-D-ala-D-ala -> Peptidoglycan polymer (n subunits) + Carbon dioxide + Undecaprenyl diphosphate in the cytosol. Peptidoglycan subunit synthesis, encoded by uncultured_Clostridium_sp_ERR1022467.RAST.CDS.8431 or uncultured_Clostridium_sp_ERR1022467.RAST.CDS.402 or uncultured_Clostridium_sp_ERR1022467.RAST.CDS.5896 or uncultured_Clostridium_sp_ERR1022467.RAST.CDS.5563.
- Water + Undecaprenyl diphosphate -> proton + hydrogenphosphate + Undecaprenyl phosphate in the cytosol. undecaprenyl-diphosphatase (EC 3.6.1.27), encoded by uncultured_Clostridium_sp_ERR1022467.RAST.CDS.5512 or uncultured_Clostridium_sp_ERR1022467.RAST.CDS.5623 or uncultured_Clostridium_sp_ERR1022467.RAST.CDS.2085.
- Peptidoglycan polymer (n-1 subunits) + Prenol-45n teichoic acid-glucose substituted <-> glycerol teichoic acid (n=45), linked, glucose substituted + Undecaprenyl phosphate in the cytosol. Teichoic acid glucose substituted export, encoded by (uncultured_Clostridium_sp_ERR1022467.RAST.CDS.487 or uncultured_Clostridium_sp_ERR1022467.RAST.CDS.3285) and (uncultured_Clostridium_sp_ERR1022467.RAST.CDS.488 or uncultured_Clostridium_sp_ERR1022467.RAST.CDS.481 or uncultured_Clostridium_sp_ERR1022467.RAST.CDS.3286 or uncultured_Clostridium_sp_ERR1022467.RAST.CDS.2176 or uncultured_Clostridium_sp_ERR1022467.RAST.CDS.2246).
- Peptidoglycan polymer (n-1 subunits) + Prenol-45n teichoic acid <-> glycerol teichoic acid (n=45), linked, unsubstituted + Undecaprenyl phosphate in the cytosol. Teichoic acid unsubstituted export, encoded by (uncultured_Clostridium_sp_ERR1022467.RAST.CDS.487 or uncultured_Clostridium_sp_ERR1022467.RAST.CDS.3285) and (uncultured_Clostridium_sp_ERR1022467.RAST.CDS.2176 or uncultured_Clostridium_sp_ERR1022467.RAST.CDS.2246 or uncultured_Clostridium_sp_ERR1022467.RAST.CDS.488 or uncultured_Clostridium_sp_ERR1022467.RAST.CDS.481 or uncultured_Clostridium_sp_ERR1022467.RAST.CDS.3286).
- Prenol-45n teichoic acid + 45 UDPglucose <-> 45 proton + Prenol-45n teichoic acid-glucose substituted + 45 UDP in the cytosol. Polyglycerol-phosphate alpha-glucosyltransferase, no gene assigned.
- Acetyl-CoA + D-Glucosamine 1-phosphate -> N-Acetyl-D-glucosamine 1-phosphate + Coenzyme A + proton in the cytosol. glucosamine-1-phosphate N-acetyltransferase (EC 2.3.1.157), encoded by uncultured_Clostridium_sp_ERR1022467.RAST.CDS.3184 and (uncultured_Clostridium_sp_ERR1022467.RAST.CDS.3184 or uncultured_Clostridium_sp_ERR1022467.RAST.CDS.4471).
- ATP + Ammonium + Undecaprenyl-diphospho-N-acetylmuramoyl-(N-acetylglucosamine)-L-alanyl-D-glutamyl-L-lysyl-D-alanyl-D-alanine -> ADP + proton + hydrogenphosphate + Undecaprenyl-diphospho-N-acetylmuramoyl-(N-acetylglucosamine)-L-alanyl-D-glutaminyl-L-lysyl-D-alanyl-D-alanine in the cytosol. glutamine synthetase (uaaAgld) (EC 6.3.1.2), encoded by uncultured_Clostridium_sp_ERR1022467.RAST.CDS.1965 or uncultured_Clostridium_sp_ERR1022467.RAST.CDS.2034.
- 1,2-Diisoheptadecanoyl-sn-glycerol + UDPglucose <-> proton + Monoglucosyl-1,2 diisoheptadecanoylglycerol + UDP in the cytosol. isoheptadecanoyl-UDP-glucosyltransferase (monoglucosyl), encoded by uncultured_Clostridium_sp_ERR1022467.RAST.CDS.5733 or uncultured_Clostridium_sp_ERR1022467.RAST.CDS.6654.
- Monoglucosyl-1,2 diisoheptadecanoylglycerol + UDPglucose <-> Diglucosyl-1,2 diisoheptadecanoylglycerol + proton + UDP in the cytosol. isoheptadecanoyl-UDP-glucosyltransferase (diglucosyl), encoded by uncultured_Clostridium_sp_ERR1022467.RAST.CDS.6654 or uncultured_Clostridium_sp_ERR1022467.RAST.CDS.5733.
- 24 CDPglycerol + Diglucosyl-1,2 diisoheptadecanoylglycerol <-> 24 CMP + 24 proton + Isoheptadecanoyllipoteichoic acid (n=24), linked, unsubstituted in the cytosol. isoheptadecanoyl-lipoteichoic acid synthesis (n=24), linked, unsubstituted (EC 2.7.8.12), encoded by uncultured_Clostridium_sp_ERR1022467.RAST.CDS.2181.
- 1,2-Diisopentadecanoyl-sn-glycerol + UDPglucose <-> proton + Monoglucosyl-1,2 diisopentadecanoylglycerol + UDP in the cytosol. isopentadecanoyl-UDP-glucosyltransferase (monoglucosyl), encoded by uncultured_Clostridium_sp_ERR1022467.RAST.CDS.5733 or uncultured_Clostridium_sp_ERR1022467.RAST.CDS.6654.
- Monoglucosyl-1,2 diisopentadecanoylglycerol + UDPglucose <-> Diglucosyl-1,2 diisopentadecanoylglycerol + proton + UDP in the cytosol. isopentadecanoyl-UDP-glucosyltransferase (diglucosyl), encoded by uncultured_Clostridium_sp_ERR1022467.RAST.CDS.5733 or uncultured_Clostridium_sp_ERR1022467.RAST.CDS.6654.
- 24 CDPglycerol + Diglucosyl-1,2 diisopentadecanoylglycerol <-> 24 CMP + 24 proton + Isopentadecanoyllipoteichoic acid (n=24), linked, unsubstituted in the cytosol. isopentadecanoyl-lipoteichoic acid synthesis (n=24), linked, unsubstituted (EC 2.7.8.12), encoded by uncultured_Clostridium_sp_ERR1022467.RAST.CDS.2181.
- Isopentadecanoyllipoteichoic acid (n=24), linked, unsubstituted + 24 UDP-N-acetyl-alpha-D-glucosamine(2-) <-> 24 proton + Isopentadecanoyllipoteichoic acid (n=24), linked, N-acetyl-D-glucosamine + 24 UDP in the cytosol. isopentadecanoyl-lipoteichoic acid synthesis (n=24), linked, N-acetylglucosamine substituted (EC 2.7.8.-), encoded by uncultured_Clostridium_sp_ERR1022467.RAST.CDS.5822.
- 1,2-Diisotetradecanoyl-sn-glycerol + UDPglucose <-> proton + Monoglucosyl-1,2 diisotetradecanoylglycerol + UDP in the cytosol. isotetradecanoyl-UDP-glucosyltransferase (monoglucosyl), encoded by uncultured_Clostridium_sp_ERR1022467.RAST.CDS.5733 or uncultured_Clostridium_sp_ERR1022467.RAST.CDS.6654.
- Monoglucosyl-1,2 diisotetradecanoylglycerol + UDPglucose <-> Diglucosyl-1,2 diisotetradecanoylglycerol + proton + UDP in the cytosol. isotetradecanoyl-UDP-glucosyltransferase (diglucosyl), encoded by uncultured_Clostridium_sp_ERR1022467.RAST.CDS.6654 or uncultured_Clostridium_sp_ERR1022467.RAST.CDS.5733.
- 24 CDPglycerol + Diglucosyl-1,2 diisotetradecanoylglycerol <-> 24 CMP + 24 proton + Isotetradecanoyllipoteichoic acid (n=24), linked, unsubstituted in the cytosol. isotetradecanoyl-lipoteichoic acid synthesis (n=24), linked, unsubstituted (EC 2.7.8.12), encoded by uncultured_Clostridium_sp_ERR1022467.RAST.CDS.2181.
- Isotetradecanoyllipoteichoic acid (n=24), linked, unsubstituted + 24 UDP-N-acetyl-alpha-D-glucosamine(2-) <-> 24 proton + Isotetradecanoyllipoteichoic acid (n=24), linked, N-acetyl-D-glucosamine + 24 UDP in the cytosol. isotetradecanoyl-lipoteichoic acid synthesis (n=24), linked, N-acetylglucosamine substituted (EC 2.7.8.-), encoded by uncultured_Clostridium_sp_ERR1022467.RAST.CDS.5822.
- 1,2-Diisohexadecanoyl-sn-glycerol + UDPglucose <-> proton + Monoglucosyl-1,2 diisohexadecanoylglycerol + UDP in the cytosol. isohexadecanoyl-UDP-glucosyltransferase (monoglucosyl), encoded by uncultured_Clostridium_sp_ERR1022467.RAST.CDS.5733 or uncultured_Clostridium_sp_ERR1022467.RAST.CDS.6654.
- Monoglucosyl-1,2 diisohexadecanoylglycerol + UDPglucose <-> Diglucosyl-1,2 diisohexadecanoylglycerol + proton + UDP in the cytosol. isohexadecanoyl-UDP-glucosyltransferase (diglucosyl), encoded by uncultured_Clostridium_sp_ERR1022467.RAST.CDS.6654 or uncultured_Clostridium_sp_ERR1022467.RAST.CDS.5733.
- 24 CDPglycerol + Diglucosyl-1,2 diisohexadecanoylglycerol <-> 24 CMP + 24 proton + Isohexadecanoyllipoteichoic acid (n=24), linked, unsubstituted in the cytosol. isohexadecanoyl-lipoteichoic acid synthesis (n=24), linked, unsubstituted (EC 2.7.8.12), encoded by uncultured_Clostridium_sp_ERR1022467.RAST.CDS.2181.
- Isohexadecanoyllipoteichoic acid (n=24), linked, unsubstituted + 24 UDP-N-acetyl-alpha-D-glucosamine(2-) <-> 24 proton + Isohexadecanoyllipoteichoic acid (n=24), linked, N-acetyl-D-glucosamine + 24 UDP in the cytosol. isohexadecanoyl-lipoteichoic acid synthesis (n=24), linked, N-acetylglucosamine substituted (EC 2.7.8.-), encoded by uncultured_Clostridium_sp_ERR1022467.RAST.CDS.5822.
- Water + two disacharide linked murein units, pentapeptide crosslinked tetrapeptide (A2pm->D-ala) (middle of chain) <-> D-alanine + two disacharide linked murein units, tetrapeptide corsslinked tetrapeptide (A2pm->D-ala) (middle of chain) in the cytosol. murein D,D-carboxypeptidase (murein5px4p) (periplasm), encoded by uncultured_Clostridium_sp_ERR1022467.RAST.CDS.5878 or uncultured_Clostridium_sp_ERR1022467.RAST.CDS.2030 or uncultured_Clostridium_sp_ERR1022467.RAST.CDS.660 or uncultured_Clostridium_sp_ERR1022467.RAST.CDS.1799 or uncultured_Clostridium_sp_ERR1022467.RAST.CDS.2386 or uncultured_Clostridium_sp_ERR1022467.RAST.CDS.4883 or uncultured_Clostridium_sp_ERR1022467.RAST.CDS.3290 or uncultured_Clostridium_sp_ERR1022467.RAST.CDS.4895 or uncultured_Clostridium_sp_ERR1022467.RAST.CDS.5910 or uncultured_Clostridium_sp_ERR1022467.RAST.CDS.4155 or uncultured_Clostridium_sp_ERR1022467.RAST.CDS.2408 or uncultured_Clostridium_sp_ERR1022467.RAST.CDS.7226 or uncultured_Clostridium_sp_ERR1022467.RAST.CDS.4594 or uncultured_Clostridium_sp_ERR1022467.RAST.CDS.3969.
- Water + two linked disacharide pentapeptide and tetrapeptide murein units (uncrosslinked, middle of chain) <-> D-alanine + two linked disacharide tetrapeptide murein units (uncrosslinked, middle of chain) in the cytosol. murein D,D-carboxypeptidase (murein5p4p) (periplasm), encoded by uncultured_Clostridium_sp_ERR1022467.RAST.CDS.2408 or uncultured_Clostridium_sp_ERR1022467.RAST.CDS.4155 or uncultured_Clostridium_sp_ERR1022467.RAST.CDS.5910 or uncultured_Clostridium_sp_ERR1022467.RAST.CDS.3969 or uncultured_Clostridium_sp_ERR1022467.RAST.CDS.7226 or uncultured_Clostridium_sp_ERR1022467.RAST.CDS.4594 or uncultured_Clostridium_sp_ERR1022467.RAST.CDS.2386 or uncultured_Clostridium_sp_ERR1022467.RAST.CDS.4883 or uncultured_Clostridium_sp_ERR1022467.RAST.CDS.1799 or uncultured_Clostridium_sp_ERR1022467.RAST.CDS.660 or uncultured_Clostridium_sp_ERR1022467.RAST.CDS.5878 or uncultured_Clostridium_sp_ERR1022467.RAST.CDS.2030 or uncultured_Clostridium_sp_ERR1022467.RAST.CDS.4895 or uncultured_Clostridium_sp_ERR1022467.RAST.CDS.3290.
- 24 D-alanine + 24 ATP + Stearoyllipoteichoic acid (n=24), linked, unsubstituted -> 24 AMP + 24 Water + 24 Diphosphate + Stearoyllipoteichoic acid (n=24), linked, D-alanine substituted in the cytosol. Stearoyl-lipoteichoic acid synthesis n=24 unlinked D-alanine substituted, no gene assigned.
- Water + three disacharide linked murein units (tetrapeptide crosslinked tetrapeptide (A2pm->D-ala) & tetrapeptide corsslinked tetrapepti... <Preview truncated at 128 characters> <-> three disacharide linked murein units (tetrapeptide crosslinked tetrapeptide (A2pm->D-ala), one uncrosslinked tetrapaptide) (mid... <Preview truncated at 128 characters> in the cytosol. murein D,D-endopeptidase (murein4px4px4p) (periplasm), encoded by uncultured_Clostridium_sp_ERR1022467.RAST.CDS.660 or uncultured_Clostridium_sp_ERR1022467.RAST.CDS.2030 or uncultured_Clostridium_sp_ERR1022467.RAST.CDS.5878 or uncultured_Clostridium_sp_ERR1022467.RAST.CDS.4883 or uncultured_Clostridium_sp_ERR1022467.RAST.CDS.2386 or uncultured_Clostridium_sp_ERR1022467.RAST.CDS.1799 or uncultured_Clostridium_sp_ERR1022467.RAST.CDS.3290 or uncultured_Clostridium_sp_ERR1022467.RAST.CDS.4895 or uncultured_Clostridium_sp_ERR1022467.RAST.CDS.4155 or uncultured_Clostridium_sp_ERR1022467.RAST.CDS.5910 or uncultured_Clostridium_sp_ERR1022467.RAST.CDS.2408 or uncultured_Clostridium_sp_ERR1022467.RAST.CDS.4594 or uncultured_Clostridium_sp_ERR1022467.RAST.CDS.7226 or uncultured_Clostridium_sp_ERR1022467.RAST.CDS.3969.
- 1,2-Diacyl-sn-glycerol (ditetradecanoyl, n-C14:0) + UDPglucose <-> proton + Monoglucosyl-1,2 dimyristoylglycerol + UDP in the cytosol. Myristoyl-UDP-glucosyltransferase monoglucosyl, encoded by uncultured_Clostridium_sp_ERR1022467.RAST.CDS.5733 or uncultured_Clostridium_sp_ERR1022467.RAST.CDS.6654.
- Monoglucosyl-1,2 dimyristoylglycerol + UDPglucose <-> Diglucosyl-1,2 dimyristoylglycerol + proton + UDP in the cytosol. Myristoyl-UDP-glucosyltransferase diglucosyl, encoded by uncultured_Clostridium_sp_ERR1022467.RAST.CDS.5733 or uncultured_Clostridium_sp_ERR1022467.RAST.CDS.6654.
- 24 CDPglycerol + Diglucosyl-1,2 dimyristoylglycerol <-> 24 CMP + 24 proton + Myristoyllipoteichoic acid (n=24), linked, unsubstituted in the cytosol. myristoyl-lipoteichoic acid synthesis (n=24), linked, unsubstituted (EC 2.7.8.12), encoded by uncultured_Clostridium_sp_ERR1022467.RAST.CDS.2181.
- Myristoyllipoteichoic acid (n=24), linked, unsubstituted + 24 UDP-N-acetyl-alpha-D-glucosamine(2-) <-> 24 proton + Myristoyllipoteichoic acid (n=24), linked, N-acetyl-D-glucosamine + 24 UDP in the cytosol. myristoyl-lipoteichoic acid synthesis (n=24), linked, N-acetylglucosamine substituted (EC 2.7.8.-), encoded by uncultured_Clostridium_sp_ERR1022467.RAST.CDS.5822.
- D-Glucosamine 1-phosphate <-> D-Glucosamine 6-phosphate in the cytosol. phosphoglucosamine mutase (EC 5.4.2.10), encoded by uncultured_Clostridium_sp_ERR1022467.RAST.CDS.5065 or uncultured_Clostridium_sp_ERR1022467.RAST.CDS.1110 or uncultured_Clostridium_sp_ERR1022467.RAST.CDS.3874 or uncultured_Clostridium_sp_ERR1022467.RAST.CDS.521.
- 1,2-Diacyl-sn-glycerol (dihexadecanoyl, n-C16:0) + UDPglucose <-> proton + Monoglucosyl-1,2 dipalmitoylglycerol + UDP in the cytosol. Palmitoyl-UDP-glucosyltransferase monoglucosyl, encoded by uncultured_Clostridium_sp_ERR1022467.RAST.CDS.6654 or uncultured_Clostridium_sp_ERR1022467.RAST.CDS.5733.
- Monoglucosyl-1,2 dipalmitoylglycerol + UDPglucose <-> Diglucosyl-1,2 dipalmitoylglycerol + proton + UDP in the cytosol. Palmitoyl-UDP-glucosyltransferase diglucosyl, encoded by uncultured_Clostridium_sp_ERR1022467.RAST.CDS.6654 or uncultured_Clostridium_sp_ERR1022467.RAST.CDS.5733.
- 24 CDPglycerol + Diglucosyl-1,2 dipalmitoylglycerol <-> 24 CMP + 24 proton + Palmitoyllipoteichoic acid (n=24), linked, unsubstituted in the cytosol. palmitoyl-lipoteichoic acid synthesis (n=24), linked, unsubstituted (EC 2.7.8.12), encoded by uncultured_Clostridium_sp_ERR1022467.RAST.CDS.2181.
- Palmitoyllipoteichoic acid (n=24), linked, unsubstituted + 24 UDP-N-acetyl-alpha-D-glucosamine(2-) <-> 24 proton + Palmitoyllipoteichoic acid (n=24), linked, N-acetyl-D-glucosamine + 24 UDP in the cytosol. palmitoyl-lipoteichoic acid synthesis (n=24), linked, N-acetylglucosamine substituted (EC 2.7.8.-), encoded by uncultured_Clostridium_sp_ERR1022467.RAST.CDS.5822.
- 1,2-Diacyl-sn-glycerol (dioctadecanoyl, n-C18:0) + UDPglucose -> proton + Monoglucosyl-1,2 distearoylglycerol + UDP in the cytosol. Stearoyl-UDP-glucosyltransferase monoglucosyl, encoded by uncultured_Clostridium_sp_ERR1022467.RAST.CDS.5733 or uncultured_Clostridium_sp_ERR1022467.RAST.CDS.6654.
- Monoglucosyl-1,2 distearoylglycerol + UDPglucose -> Diglucosyl-1,2 distearoylglycerol + proton + UDP in the cytosol. Stearoyl-UDP-glucosyltransferase diglucosyl, encoded by uncultured_Clostridium_sp_ERR1022467.RAST.CDS.6654 or uncultured_Clostridium_sp_ERR1022467.RAST.CDS.5733.
- 24 CDPglycerol + Diglucosyl-1,2 distearoylglycerol <-> 24 CMP + 24 proton + Stearoyllipoteichoic acid (n=24), linked, unsubstituted in the cytosol. stearoyl-lipoteichoic acid synthesis (n=24), linked, unsubstituted (EC 2.7.8.12), encoded by uncultured_Clostridium_sp_ERR1022467.RAST.CDS.2181.
- Stearoyllipoteichoic acid (n=24), linked, unsubstituted + 24 UDPglucose <-> 24 proton + Stearoyllipoteichoic acid (n=24), linked, glucose substituted + 24 UDP in the cytosol. Stearoyl-lipoteichoic acsd synthesis n=24 linked glucose substituted, no gene assigned.
- Stearoyllipoteichoic acid (n=24), linked, unsubstituted + 24 UDP-N-acetyl-alpha-D-glucosamine(2-) <-> 24 proton + Stearoyllipoteichoic acid (n=24), linked, N-acetyl-D-glucosamine + 24 UDP in the cytosol. stearoyl-lipoteichoic acid synthesis (n=24), linked, N-acetylglucosamine substituted (EC 2.7.8.-), encoded by uncultured_Clostridium_sp_ERR1022467.RAST.CDS.5822.
- dTDP-4-dehydro-6-deoxy-alpha-D-glucose(2-) -> dTDP-4-dehydro-6-deoxy-L-mannose(2-) in the cytosol. DTDP-4-Dehydrorhamnose 3, 5-Epimerase (EC 5.1.3.13), encoded by uncultured_Clostridium_sp_ERR1022467.RAST.CDS.3284 or uncultured_Clostridium_sp_ERR1022467.RAST.CDS.3863.
- GDP-L-rhamnose + Nicotinamide adenine dinucleotide phosphate <-> GDP-4-oxo-L-rhamnose + proton + Nicotinamide adenine dinucleotide phosphate - reduced in the cytosol. dTDP-6-deoxy-L-mannose:NADP+ 4-oxidoreductase, encoded by uncultured_Clostridium_sp_ERR1022467.RAST.CDS.3647 or uncultured_Clostridium_sp_ERR1022467.RAST.CDS.4503 or uncultured_Clostridium_sp_ERR1022467.RAST.CDS.198.
- 24 CDPglycerol + Diglucosyl-1,2 dianteisopentadecanoylglycerol <-> Anteisopentadecanoyllipoteichoic acid (n=24), linked, unsubstituted + 24 CMP + 24 proton in the cytosol. anteisopentadecanoyl-lipoteichoic acid synthesis (n=24), linked, unsubstituted (EC 2.7.8.12), encoded by uncultured_Clostridium_sp_ERR1022467.RAST.CDS.2181.
- Anteisopentadecanoyllipoteichoic acid (n=24), linked, unsubstituted + 24 UDP-N-acetyl-alpha-D-glucosamine(2-) <-> Anteisopentadecanoyllipoteichoic acid (n=24), linked, N-acetyl-D-glucosamine + 24 proton + 24 UDP in the cytosol. anteisopentadecanoyl-lipoteichoic acid synthesis (n=24), linked, N-acetylglucosamine substituted (EC 2.7.8.-), encoded by uncultured_Clostridium_sp_ERR1022467.RAST.CDS.5822.
- 24 CDPglycerol + Diglucosyl-1,2 dianteisoheptadecanoylglycerol <-> Anteisoheptadecanoyllipoteichoic acid (n=24), linked, unsubstituted + 24 CMP + 24 proton in the cytosol. anteisoheptadecanoyl-lipoteichoic acid synthesis (n=24), linked, unsubstituted (EC 2.7.8.12), encoded by uncultured_Clostridium_sp_ERR1022467.RAST.CDS.2181.
- D-Alanyl-D-alanine + ATP + UDP-N-acetylmuramoyl-L-alanyl-gamma-D-glutamyl-L-lysine <-> ADP + proton + hydrogenphosphate + UDP-N-acetylmuramoyl-L-alanyl-gamma-D-glutamyl-L-lysyl-D-alanyl-D-alanine in the cytosol. UDP-N-acetylmuramoyl-L-alanyl-D-glutamyl-L-lysine:alanyl-D-alanine, encoded by uncultured_Clostridium_sp_ERR1022467.RAST.CDS.2428 or uncultured_Clostridium_sp_ERR1022467.RAST.CDS.4829.
- proton + Nicotinamide adenine dinucleotide phosphate - reduced + UDP-N-acetyl-3-O-(1-carboxyvinyl)-D-glucosamine -> Nicotinamide adenine dinucleotide phosphate + UDP-N-acetylmuramate in the cytosol. UDP-N-acetylenolpyruvoylglucosamine reductase (EC 1.1.1.158), encoded by uncultured_Clostridium_sp_ERR1022467.RAST.CDS.3779 or uncultured_Clostridium_sp_ERR1022467.RAST.CDS.7182.
- L-alanine + ATP + UDP-N-acetylmuramate -> ADP + proton + hydrogenphosphate + UDP-N-acetylmuramoyl-L-alanine in the cytosol. UDP-N-acetylmuramoyl-L-alanine synthetase (EC 6.3.2.8), encoded by uncultured_Clostridium_sp_ERR1022467.RAST.CDS.3181 or uncultured_Clostridium_sp_ERR1022467.RAST.CDS.908.
- ATP + D-Glutamate + UDP-N-acetylmuramoyl-L-alanine -> ADP + proton + hydrogenphosphate + UDP-N-acetylmuramoyl-L-alanyl-D-glutamate in the cytosol. UDP-N-acetylmuramoyl-L-alanyl-D-glutamate synthetase (EC 6.3.2.9), encoded by uncultured_Clostridium_sp_ERR1022467.RAST.CDS.3225 or uncultured_Clostridium_sp_ERR1022467.RAST.CDS.2873.
- meso-2,6-Diaminoheptanedioate + ATP + UDP-N-acetylmuramoyl-L-alanyl-D-glutamate -> ADP + proton + hydrogenphosphate + UDP-N-acetylmuramoyl-L-alanyl-D-gamma-glutamyl-meso-2,6-diaminopimelate in the cytosol. UDP-N-acetylmuramoyl-L-alanyl-D-glutamyl-meso-2,6-diaminopimelate synthetase (EC 6.3.2.13), encoded by uncultured_Clostridium_sp_ERR1022467.RAST.CDS.4828 or uncultured_Clostridium_sp_ERR1022467.RAST.CDS.2850.
- D-Alanyl-D-alanine + ATP + UDP-N-acetylmuramoyl-L-alanyl-D-gamma-glutamyl-meso-2,6-diaminopimelate -> ADP + proton + hydrogenphosphate + UDP-N-acetylmuramoyl-L-alanyl-D-glutamyl-meso-2,6-diaminopimeloyl-D-alanyl-D-alanine in the cytosol. UDP-N-acetylmuramoyl-L-alanyl-D-glutamyl-meso-2,6-diaminopimeloyl-D-alanyl-D-alanine synthetase (EC 6.3.2.15), encoded by uncultured_Clostridium_sp_ERR1022467.RAST.CDS.2428 or uncultured_Clostridium_sp_ERR1022467.RAST.CDS.4829.
- Water + UDP-N-acetylmuramoyl-L-alanyl-D-gamma-glutamyl-meso-2,6-diaminopimelate-D-alanine -> D-alanine + UDP-N-acetylmuramoyl-L-alanyl-D-gamma-glutamyl-meso-2,6-diaminopimelate in the cytosol. UDP-N-acetylmuramoyl-L-alanyl-D-gamma-glutamyl-meso-2,6-diaminopimelate-D-alanine L,D-carboxypeptidase, encoded by uncultured_Clostridium_sp_ERR1022467.RAST.CDS.7556 or uncultured_Clostridium_sp_ERR1022467.RAST.CDS.2268.

Genes: uncultured_Clostridium_sp_ERR1022467.RAST.CDS.5822, uncultured_Clostridium_sp_ERR1022467.RAST.CDS.6300, uncultured_Clostridium_sp_ERR1022467.RAST.CDS.6843, uncultured_Clostridium_sp_ERR1022467.RAST.CDS.219, uncultured_Clostridium_sp_ERR1022467.RAST.CDS.6226, uncultured_Clostridium_sp_ERR1022467.RAST.CDS.6416, uncultured_Clostridium_sp_ERR1022467.RAST.CDS.5179, uncultured_Clostridium_sp_ERR1022467.RAST.CDS.837, uncultured_Clostridium_sp_ERR1022467.RAST.CDS.57, uncultured_Clostridium_sp_ERR1022467.RAST.CDS.4682, uncultured_Clostridium_sp_ERR1022467.RAST.CDS.5759, uncultured_Clostridium_sp_ERR1022467.RAST.CDS.5467, uncultured_Clostridium_sp_ERR1022467.RAST.CDS.3694, uncultured_Clostridium_sp_ERR1022467.RAST.CDS.7443, uncultured_Clostridium_sp_ERR1022467.RAST.CDS.16, uncultured_Clostridium_sp_ERR1022467.RAST.CDS.8598, uncultured_Clostridium_sp_ERR1022467.RAST.CDS.6880, uncultured_Clostridium_sp_ERR1022467.RAST.CDS.5003, uncultured_Clostridium_sp_ERR1022467.RAST.CDS.5102, uncultured_Clostridium_sp_ERR1022467.RAST.CDS.5103, uncultured_Clostridium_sp_ERR1022467.RAST.CDS.6841, uncultured_Clostridium_sp_ERR1022467.RAST.CDS.2181, uncultured_Clostridium_sp_ERR1022467.RAST.CDS.3184, uncultured_Clostridium_sp_ERR1022467.RAST.CDS.4471, uncultured_Clostridium_sp_ERR1022467.RAST.CDS.1965, uncultured_Clostridium_sp_ERR1022467.RAST.CDS.2034, uncultured_Clostridium_sp_ERR1022467.RAST.CDS.6654, uncultured_Clostridium_sp_ERR1022467.RAST.CDS.5733, uncultured_Clostridium_sp_ERR1022467.RAST.CDS.5878, uncultured_Clostridium_sp_ERR1022467.RAST.CDS.2030, uncultured_Clostridium_sp_ERR1022467.RAST.CDS.660, uncultured_Clostridium_sp_ERR1022467.RAST.CDS.1799, uncultured_Clostridium_sp_ERR1022467.RAST.CDS.2386, uncultured_Clostridium_sp_ERR1022467.RAST.CDS.4883, uncultured_Clostridium_sp_ERR1022467.RAST.CDS.3290, uncultured_Clostridium_sp_ERR1022467.RAST.CDS.4895, uncultured_Clostridium_sp_ERR1022467.RAST.CDS.5910, uncultured_Clostridium_sp_ERR1022467.RAST.CDS.4155, uncultured_Clostridium_sp_ERR1022467.RAST.CDS.2408, uncultured_Clostridium_sp_ERR1022467.RAST.CDS.7226, uncultured_Clostridium_sp_ERR1022467.RAST.CDS.4594, uncultured_Clostridium_sp_ERR1022467.RAST.CDS.3969, uncultured_Clostridium_sp_ERR1022467.RAST.CDS.4830, uncultured_Clostridium_sp_ERR1022467.RAST.CDS.2872, uncultured_Clostridium_sp_ERR1022467.RAST.CDS.8431, uncultured_Clostridium_sp_ERR1022467.RAST.CDS.402, uncultured_Clostridium_sp_ERR1022467.RAST.CDS.5896, uncultured_Clostridium_sp_ERR1022467.RAST.CDS.5563, uncultured_Clostridium_sp_ERR1022467.RAST.CDS.5065, uncultured_Clostridium_sp_ERR1022467.RAST.CDS.1110, uncultured_Clostridium_sp_ERR1022467.RAST.CDS.3874, uncultured_Clostridium_sp_ERR1022467.RAST.CDS.521, uncultured_Clostridium_sp_ERR1022467.RAST.CDS.3284, uncultured_Clostridium_sp_ERR1022467.RAST.CDS.3863, uncultured_Clostridium_sp_ERR1022467.RAST.CDS.3647, uncultured_Clostridium_sp_ERR1022467.RAST.CDS.4503, uncultured_Clostridium_sp_ERR1022467.RAST.CDS.198, uncultured_Clostridium_sp_ERR1022467.RAST.CDS.487, uncultured_Clostridium_sp_ERR1022467.RAST.CDS.3285, uncultured_Clostridium_sp_ERR1022467.RAST.CDS.481, uncultured_Clostridium_sp_ERR1022467.RAST.CDS.488, uncultured_Clostridium_sp_ERR1022467.RAST.CDS.3286, uncultured_Clostridium_sp_ERR1022467.RAST.CDS.2176, uncultured_Clostridium_sp_ERR1022467.RAST.CDS.2246, uncultured_Clostridium_sp_ERR1022467.RAST.CDS.2397, uncultured_Clostridium_sp_ERR1022467.RAST.CDS.4816, uncultured_Clostridium_sp_ERR1022467.RAST.CDS.4828, uncultured_Clostridium_sp_ERR1022467.RAST.CDS.2850, uncultured_Clostridium_sp_ERR1022467.RAST.CDS.2428, uncultured_Clostridium_sp_ERR1022467.RAST.CDS.4829, uncultured_Clostridium_sp_ERR1022467.RAST.CDS.889, uncultured_Clostridium_sp_ERR1022467.RAST.CDS.3680, uncultured_Clostridium_sp_ERR1022467.RAST.CDS.3225, uncultured_Clostridium_sp_ERR1022467.RAST.CDS.2873, uncultured_Clostridium_sp_ERR1022467.RAST.CDS.3181, uncultured_Clostridium_sp_ERR1022467.RAST.CDS.908, uncultured_Clostridium_sp_ERR1022467.RAST.CDS.3779, uncultured_Clostridium_sp_ERR1022467.RAST.CDS.7182, uncultured_Clostridium_sp_ERR1022467.RAST.CDS.5512, uncultured_Clostridium_sp_ERR1022467.RAST.CDS.5623, uncultured_Clostridium_sp_ERR1022467.RAST.CDS.2085, uncultured_Clostridium_sp_ERR1022467.RAST.CDS.7556, uncultured_Clostridium_sp_ERR1022467.RAST.CDS.2268